One subsystem of EMBL GEMs Desulfohalobium retbaense DSM 5692, a genome-scale metabolic model of Desulfohalobium retbaense DSM 5692: 10 reactions and 11 genes.
The model file names no subsystems; reactions are grouped by the subsystem or pathway that their identifiers have in BiGG, VMH, KEGG or MetaCyc, so a group may be only a fragment of its pathway.

1. Glycerol-3-phosphate dehydrogenase (ubiquinone-8)
   Glycerol 3-phosphate + Ubiquinone-8 => Dihydroxyacetone phosphate + Ubiquinol-8  (cytosol)
   Genes: WP_015752438.1 and WP_015752526.1 and WP_015752527.1

2. Glycerol-3-phosphate dehydrogenase (menaquinone-8)
   Glycerol 3-phosphate + Menaquinone 8 => Dihydroxyacetone phosphate + Menaquinol 8  (cytosol)
   Genes: WP_015752438.1 and WP_015752526.1 and WP_015752527.1

3. Glycerol-3-phosphate dehydrogenase (demethylmenaquinone-8), EC 1.1.99.5
   2-Demethylmenaquinone 8 + Glycerol 3-phosphate => 2-Demethylmenaquinol 8 + Dihydroxyacetone phosphate  (cytosol)
   Genes: WP_015752438.1 and WP_015752526.1 and WP_015752527.1

4. Glucose dehydrogenase (ubiquinone-8 as acceptor) (periplasm)
   Ubiquinone-8 [cytosol] + D-Glucose [periplasm] + H2O [periplasm] => Ubiquinol-8 [cytosol] + D-Gluconate [periplasm] + H+ [periplasm]
   Genes: WP_015751390.1

5. L-Lactate dehydrogenase (ubiquinone), EC 1.1.2.3
   L-Lactate + Ubiquinone-8 => Pyruvate + Ubiquinol-8  (cytosol)
   Genes: WP_015750618.1

6. L-Lactate dehydrogenase (menaquinone), EC 1.1.2.3
   L-Lactate + Menaquinone 8 => Menaquinol 8 + Pyruvate  (cytosol)
   Genes: WP_015750618.1

7. NADH dehydrogenase (menaquinone-8 & 0 protons)
   H+ + Menaquinone 8 + Nicotinamide adenine dinucleotide - reduced => Menaquinol 8 + Nicotinamide adenine dinucleotide  (cytosol)
   Genes: WP_015751889.1

8. NADPH Quinone Reductase (Menaquinone-8)
   H+ + Menaquinone 8 + Nicotinamide adenine dinucleotide phosphate - reduced => Menaquinol 8 + Nicotinamide adenine dinucleotide phosphate  (cytosol)
   Genes: WP_015751889.1

9. Nitrite Reductase (NADH), EC 1.7.1.4
   5 H+ + 3 Nicotinamide adenine dinucleotide - reduced + Nitrite => 2 H2O + 3 Nicotinamide adenine dinucleotide + Ammonium  (cytosol)
   Genes: WP_015751711.1

10. Thioredoxin reductase (NADPH), EC 1.8.1.9
   H+ + Nicotinamide adenine dinucleotide phosphate - reduced + Oxidized thioredoxin => Nicotinamide adenine dinucleotide phosphate + Reduced thioredoxin  (cytosol)
   Genes: WP_015750997.1 or WP_015752215.1 or WP_015752334.1 or (WP_015750997.1 and WP_015752335.1)

Subsystem: Oxidative Phosphorylation